Pathway: Melanoma - Odocoileus virginianus (white-tailed deer)
KEGG pathway ovr05218
Organism: Odocoileus virginianus (white-tailed deer) (Eukaryotes > Animals > Mammals > Artiodactyla)
Genes are placed on KEGG's reference pathway by orthology. The organism may not use every step.
Class: Human Diseases > Cancer: specific types

Interactions and regulation (reference wiring, genes placed by orthology)
- BRAF activates MAP2K1/MAP2K2 by phosphorylation.
- MAP2K1/MAP2K2 activates MAPK3/MAPK1/110134021 [ERK] by phosphorylation.
- MAPK3/MAPK1/110134021 [ERK] induces expression of CCND1 and CDK4.
- EGF group (EGF, FGF1, FGF2, FGF6, FGF18, FGF7, FGF16, FGF9, FGF20, FGF8, FGF10, FGF17, FGF4, FGF3, FGF22, FGF5, FGF19, FGF21, FGF23, PDGFA, PDGFB, PDGFC, PDGFD, IGF1, HGF) activates EGFR group (EGFR, FGFR1, PDGFRA, IGF1R, PDGFRB, MET).
- EGFR group activates HRAS/KRAS/NRAS.
- HRAS/KRAS/NRAS activates BRAF/RAF1/ARAF and PIK3CA group (PIK3CA, PIK3CD, PIK3R3, PIK3R2, PIK3R1).
- PIK3CA group activates AKT1/AKT3/AKT2 via Phosphatidylinositol-3,4,5-trisphosphate.
- AKT1/AKT3/AKT2 inhibits BAD.
- BRAF/RAF1/ARAF activates MAP2K1/MAP2K2 by phosphorylation.
- PTEN has lost its interaction with Phosphatidylinositol-3,4,5-trisphosphate.
- 110147455 [CDKN2A] has lost its interaction with MDM2.
- MDM2 inhibits TP53.
- TP53 induces expression of CDKN1A.
- CDKN1A inhibits the complex of CDK4/CDK6 + CCND1.
- The complex of CDK4/CDK6 + CCND1 phosphorylates RB1.
- NRAS activates BRAF/RAF1/ARAF and PIK3CA group.
- 110147455 [CDKN2A] has lost its interaction with the complex of CDK4/CDK6 + CCND1.
- TP53 has lost its interaction with CDKN1A, GADD45B/GADD45A/GADD45G, BAX, BAK1, DDB2 and POLK.
- E2F1/E2F2/E2F3 dissociates from RB1.

Genes
- PIK3CA (110128409): phosphatidylinositol-4,5-bisphosphate 3-kinase catalytic subunit alpha/beta/delta [K00922; EC 2.7.1.153]
- PIK3CD (110133401): phosphatidylinositol-4,5-bisphosphate 3-kinase catalytic subunit alpha/beta/delta [K00922; EC 2.7.1.153]
- PTEN (110128835): phosphatidylinositol-3,4,5-trisphosphate 3-phosphatase and dual-specificity protein phosphatase PTEN [K01110; EC 3.1.3.16, 3.1.3.48, 3.1.3.67]
- CDK4 (110124902): cyclin-dependent kinase 4 [K02089; EC 2.7.11.22]
- CDK6 (110144851): cyclin-dependent kinase 6 [K02091; EC 2.7.11.22]
- BAD (110143615): Bcl-2-antagonist of cell death [K02158]
- BAX (110132352): apoptosis regulator BAX [K02159]
- PIK3R3 (110127085): phosphoinositide-3-kinase regulatory subunit alpha/beta/delta [K02649]
- PIK3R2 (110131686): phosphoinositide-3-kinase regulatory subunit alpha/beta/delta [K02649]
- PIK3R1 (110151992): phosphoinositide-3-kinase regulatory subunit alpha/beta/delta [K02649]
- HRAS (110149624): GTPase HRas [K02833]
- POLK (110129507): DNA polymerase kappa [K03511; EC 2.7.7.7]
- EGF (110133756): epidermal growth factor [K04357]
- FGF6 (110122337): fibroblast growth factor [K04358]
- FGF18 (110122703): fibroblast growth factor [K04358]
- FGF7 (110126060): fibroblast growth factor [K04358]
- FGF16 (110128198): fibroblast growth factor [K04358]
- FGF9 (110129623): fibroblast growth factor [K04358]
- FGF20 (110131094): fibroblast growth factor [K04358]
- FGF8 (110139757): fibroblast growth factor [K04358]
- FGF10 (110140549): fibroblast growth factor [K04358]
- FGF17 (110141163): fibroblast growth factor [K04358]
- FGF4 (110141467): fibroblast growth factor [K04358]
- FGF3 (110141468): fibroblast growth factor [K04358]
- FGF22 (110142282): fibroblast growth factor [K04358]
- FGF5 (110144363): fibroblast growth factor [K04358]
- PDGFA (110130402): platelet-derived growth factor subunit A [K04359]
- EGFR (110135620): epidermal growth factor receptor [K04361; EC 2.7.10.1]
- FGFR1 (110126587): (RefSeq) fibroblast growth factor receptor 1 isoform X1 [K04362; EC 2.7.10.1]
- PDGFRA (110149007): (RefSeq) platelet-derived growth factor receptor alpha [K04363; EC 2.7.10.1]
- BRAF (110140778): B-Raf proto-oncogene serine/threonine-protein kinase [K04365; EC 2.7.11.1]
- RAF1 (110124147): RAF proto-oncogene serine/threonine-protein kinase [K04366; EC 2.7.11.1]
- MAP2K1 (110126920): mitogen-activated protein kinase kinase 1 [K04368; EC 2.7.12.2]
- MAP2K2 (110138343): mitogen-activated protein kinase kinase 2 [K04369; EC 2.7.12.2]
- MAPK3 (110131754): mitogen-activated protein kinase 1/3 [K04371; EC 2.7.11.24]
- 110134021: mitogen-activated protein kinase 1/3 [K04371; EC 2.7.11.24]
- MAPK1 (110147721): mitogen-activated protein kinase 1/3 [K04371; EC 2.7.11.24]
- GADD45B (110138327): growth arrest and DNA-damage-inducible protein [K04402]
- GADD45A (110138822): growth arrest and DNA-damage-inducible protein [K04402]
- GADD45G (110148773): growth arrest and DNA-damage-inducible protein [K04402]
- TP53 (110121763): tumor protein p53 [K04451]
- AKT1 (110139687): RAC serine/threonine-protein kinase [K04456; EC 2.7.11.1]
- AKT3 (110144907): RAC serine/threonine-protein kinase [K04456; EC 2.7.11.1]
- AKT2 (110150104): RAC serine/threonine-protein kinase [K04456; EC 2.7.11.1]
- CCND1 (110141465): G1/S-specific cyclin-D1 [K04503]
- IGF1R (110148753): (RefSeq) insulin-like growth factor 1 receptor [K05087; EC 2.7.10.1]
- PDGFRB (110132192): (RefSeq) platelet-derived growth factor receptor beta isoform X1 [K05089; EC 2.7.10.1]
- MET (110125439): proto-oncogene tyrosine-protein kinase Met [K05099; EC 2.7.10.1]
- PDGFC (110131303): platelet derived growth factor C/D [K05450]
- PDGFD (110141487): platelet derived growth factor C/D [K05450]
- IGF1 (110129456): insulin-like growth factor 1 [K05459]
- HGF (110126741): hepatocyte growth factor [K05460]
- CDH1 (110137150): (RefSeq) cadherin-1 [K05689]
- RB1 (110126700): retinoblastoma-associated protein [K06618]
- E2F3 (110126238): transcription factor E2F3 [K06620]
- 110147455: cyclin-dependent kinase inhibitor 2A [K06621]
- CDKN1A (110126257): cyclin-dependent kinase inhibitor 1A [K06625]
- MDM2 (110134341): E3 ubiquitin-protein ligase Mdm2 [K06643; EC 2.3.2.27]
- KRAS (110147304): GTPase KRas [K07827]
- NRAS (110126290): GTPase NRas [K07828]
- ARAF (110148464): A-Raf proto-oncogene serine/threonine-protein kinase [K08845; EC 2.7.11.1]
- E2F2 (110125509): transcription factor E2F2 [K09389]
- MITF (110148274): microphthalmia-associated transcription factor [K09455]
- DDB2 (110123380): DNA damage-binding protein 2 [K10140]
- BAK1 (110130155): Bcl-2 homologous antagonist/killer [K14021]
- PDGFB (110129985): platelet-derived growth factor subunit B [K17386]
- E2F1 (110143013): transcription factor E2F1 [K17454]
- FGF1 (110143246): fibroblast growth factor 1 [K18496]
- FGF2 (110150828): fibroblast growth factor 2 [K18497]
- FGF23 (110122330): fibroblast growth factor 23 [K22428]
- FGF21 (110134099): fibroblast growth factor 21 [K22429]
- FGF19 (139031718): fibroblast growth factor 19 [K22603]
